Gut microbiome atlas model msp_0270: Pantothenate and CoA biosynthesis
Organism: unclassified Clostridiales 5 (metagenomic species pangenome msp_0270)
12 reactions.
The model file names no subsystems; reactions are grouped by the subsystem or pathway that their identifiers have in BiGG, VMH, KEGG or MetaCyc, so a group may be only a fragment of its pathway.

- 2 Pyruvate + H+ -> CO2 + ALCTT in the cytosol. 2-Acetolactate pyruvate-lyase (carboxylating) (EC 2.2.1.6, 4.1.3.18), no gene assigned.
- NADPH + H+ + ALCTT -> NADP + 2,3-Dihydroxy-isovalerate in the cytosol. 2,3-Dihydroxy-3-methylbutanoate:NADP+ oxidoreductase (isomerizing) (EC 1.1.1.86), no gene assigned.
- 2,3-Dihydroxy-isovalerate -> H2O + 3-Methyl-2-oxobutanoate in the cytosol. 2,3-Dihydroxy-3-methylbutanoate hydro-lyase (EC 4.2.1.9), no gene assigned.
- NADPH + H+ + 2-Dehydropantoate -> NADP + Pantoate in the cytosol. (R)-Pantoate:NADP+ 2-oxidoreductase (EC 1.1.1.169), no gene assigned.
- ATP + Pantetheine -> ADP + Phosphopantetheine in the cytosol. ATP:pantothenate 4'-phosphotransferase (EC 2.7.1.33, 2.7.1.34), no gene assigned.
- ATP + Phosphopantetheine <-> PPi + Dephospho-CoA in the cytosol. ATP:pantetheine-4'-phosphate adenylyltransferase (EC 2.7.7.3), no gene assigned.
- ATP + Dephospho-CoA -> ADP + CoA in the cytosol. ATP:dephospho-CoA 3'-phosphotransferase (EC 2.7.1.24), no gene assigned.
- ATP + N-Pantothenoylcysteine <-> ADP + (R)-4'-Phosphopantothenoyl-L-cysteine in the cytosol. ATP:pantothenate 4'-phosphotransferase (EC 2.7.1.33), no gene assigned.
- H+ + (R)-4'-Phosphopantothenoyl-L-cysteine -> CO2 + Phosphopantetheine in the cytosol. N-[(R)-4'-Phosphopantothenoyl]-L-cysteine carboxy-lyase (EC 4.1.1.36), no gene assigned.
- CoA + apo-ACP -> Adenosine 3-5-bisphosphate + ACP in the cytosol. CoA:apo-[acyl-carrier-protein] pantetheinephosphotransferase (EC 2.7.8.7), no gene assigned.
- ATP + PAN -> ADP + 4-phosphopantothenate in the cytosol. ATP:pantothenate 4'-phosphotransferase (EC 2.7.1.33), no gene assigned.
- CTP + L-Cysteine + 4-phosphopantothenate -> PPi + CMP + (R)-4'-Phosphopantothenoyl-L-cysteine in the cytosol. phosphopantothenate-cysteine ligase (EC 6.3.2.5), no gene assigned.